Organism: Mimulus guttatus
Source: MguttatusCyc enzyme list, placed on PMN pathways by enzyme name (computationally predicted pathway/genome database)

Reaction steps:
1. (+)-dihydrokaempferol + NADPH + dioxygen => (+)-taxifolin + NADP+ + H2O (EC 1.14.13.21)
   enzyme: flavonoid 3'-monooxygenase, encoded by Migut.C01354, Migut.C01355, Migut.K00730, Migut.B01907, Migut.O00721, Migut.C01351, Migut.I01085, Migut.D01697
2. (2S)-eriodictyol + dioxygen + 2-oxoglutarate => (+)-taxifolin + CO2 + succinate (EC 1.14.11.9)
   no enzyme is linked to this step in the database
3. (+)-taxifolin + NADPH + 2 H+ => (2R,3S,4S)-leucocyanidin + NADP+ (EC 1.1.1.219)
   enzyme: dihydroflavonol 4-reductase, encoded by Migut.B00700, Migut.B01273, Migut.B01275, Migut.B01846, Migut.M01821, Migut.N01788, Migut.H02531
   enzyme: dihydroquercetin 4-reductase, encoded by Migut.N01278
   follows step 1
4. (+)-dihydrokaempferol + NADPH + H+ => (2R,3S,4S)-leucopelargonidin + NADP+ (EC 1.1.1.219)
   no enzyme is linked to this step in the database

Genes (16): Migut.C01354, Migut.C01355, Migut.K00730, Migut.B01907, Migut.O00721, Migut.C01351, Migut.I01085, Migut.D01697, Migut.B00700, Migut.B01273, Migut.B01275, Migut.B01846, Migut.M01821, Migut.N01788, Migut.H02531, Migut.N01278

The pathway described above is: leucopelargonidin and leucocyanidin biosynthesis

Identifier: PWY1F-823
Pathway class: Leucoanthocyanidin (flavan-3,4-diols) Biosynthesis
Linked pathways: proanthocyanidins biosynthesis from flavanols -> anthocyanin biosynthesis; (2R,3S,4S)-leucocyanidin -> proanthocyanidins biosynthesis from flavanols -> anthocyanin biosynthesis; (2R,3S,4S)-leucopelargonidin -> proanthocyanidins biosynthesis from flavanols -> anthocyanin biosynthesis; (+)-dihydrokaempferol -> flavonoid biosynthesis; (2S)-naringenin -> flavonoid biosynthesis
Evidence in the reference record: experimental
References: PMID 12828368, 12435592, 15720617, 11402179, 11287230, 10504566, 10536025, 8223617, 8685272, 11030432

Summary (from the reference record of this pathway):
General background: Leucoanthocyanidins such as leucopelargonidin and leucocyanidin are colorless intermediates in the biosynthetic course to build up the corresponding colored anthocyanins (anthocyanin biosynthesis) [PMID 12828368]. Leucoanthocyanidins are compounds at a branch-point embedded in that metabolic sequence. They either can be oxidized to form anthocyanins or can be reduced to serve as precursors for catechins and proanthocyanins (proanthocyanidins biosynthesis from flavanols) [PMID 12435592] [PMID 15720617]. As such leucoanthocyanidins represent an important regulatory point to feed a range of flavonoid subclasses of diverse biological properties [PMID 11402179]. Flavonoids are extensively modified by a number of reactions such as hydroxylation, methylation, glycosylation and acylation. The hydroxylation of the flavonoid B-ring at the 3',4' or 5' position leads to a variety of flavonoids contributing to different colors of flowers and seeds [PMID 11287230]. The monohydroxylated leucopelargonidin and the dihydroxylated leucocyanidin give rise to anthocyanins adding red/pink colors to a broad variety of plants, including Arabidopsis thaliana [PMID 10504566] [PMID 10536025]. About the pathway: Leucopelargonidin and leucocyanidin derive from dihydrokaempferol and dihydroquercetin, respectively which, in turn are either formed by a Fe2+/oxoglutarate-dependent hydroxylation of naringenin to generate dihydrokaempferol and eriodictyol to make dihydroquercetin [PMID 8223617] [PMID 8685272] or a cytochrome P450-dependent monooxygenase (flavonoid 3'hydroxylase) which hydroxylates dihydrokaempferol to form dihydroquercetin [PMID 11030432]. The discernible step in the biosynthetic route towards leucoanthocyanidins is the stereospecific reduction of (2R,3R)-dihydroflavonols carried out by dihydroflavonol 4-reductase. The enzyme exhibits a pronounced substrate specificity which determines a visible pattern of anthocyanins, catechins and proanthocyanidins indicative for certain species [PMID 12435592]. The lack of the B-ring modifying enzyme flavonoid 3',5'-hydroxylase catalyzing the formation of 3',4',5'-pentahydroxylated compounds and derivatives thereof (e.g. dihydromyricetin) in Arabidopsis [PMID 10536025] prevents the biosynthesis of the glucosylated anthocyanidins delphinidin, petunidin and malvidin, contributing to the blue/violet colors in plants (compare leucodelphinidin biosynthesis).
